EMBL GEMs Pseudooceanicola atlanticus 22II s11g: genome-scale metabolic model of Pseudooceanicola atlanticus 22II s11g
Built automatically with CarveMe from the RefSeq genome (Machado et al. 2018, PMID 30192979).

The model has 1608 reactions, 1170 metabolites and 893 genes. Metabolites by compartment: cytosol 851, periplasm 180, extracellular space 139.
The model file names no subsystems; reactions are grouped by the subsystem or pathway that their identifiers have in BiGG, VMH, KEGG or MetaCyc, so a group may be only a fragment of its pathway.

Subsystems (reactions, genes):
- Exchange and demand reactions: 140, 0
- Cofactor and Prosthetic Group Biosynthesis: 126, 105
- Cell Envelope Biosynthesis: 121, 56
- Transport, Inner Membrane: 107, 88
- Glycerophospholipid metabolism: 104, 12
- Alternate Carbon Metabolism: 98, 92
- Nucleotide Salvage Pathway: 87, 51
- Transport, Outer Membrane Porin: 66, 5
- Membrane Lipid Metabolism: 59, 48
- Transport: 58, 64
- Inorganic Ion Transport and Metabolism: 36, 26
- Arginine and proline metabolism: 34, 32
- Transport, extracellular: 25, 16
- Purine and Pyrimidine Biosynthesis: 20, 19
- Reactions with no subsystem: 20, 13
- Oxidative Phosphorylation: 20, 22
- Valine, leucine, and isoleucine metabolism: 19, 23
- Tyrosine, Tryptophan, and Phenylalanine Metabolism: 19, 27
- Murein Recycling: 18, 21
- Glycolysis / Gluconeogenesis: 18, 18
- Folate Metabolism: 17, 13
- Lysine metabolism: 16, 9
- Transport, Outer Membrane: 16, 7
- Lipopolysaccharide Biosynthesis / Recycling: 15, 9
- PHAs Metabolism: 14, 1
- Aromatic Compounds Degradation, B Ketoadipate pathway: 13, 14
- Methionine Metabolism: 13, 9
- Histidine metabolism: 12, 13
- Threonine and Lysine Metabolism: 12, 15
- Pentose phosphate pathway: 12, 12
- Citric Acid Cycle: 11, 13
- Murein Biosynthesis: 11, 9
- Pyruvate metabolism: 10, 15
- Nitrogen metabolism: 9, 10
- 4 hydroxyphenylacetate catabolism: 8, 8
- Cysteine Metabolism: 8, 12
- Carbohydrates and related molecules: 8, 4
- Glycine and Serine Metabolism: 8, 9
- Nucleotides and nucleic acids: 7, 6
- Aromatic Compound degradation: 7, 5
- Vitamins and Cofactor Biosynthesis: 7, 5
- Tyrosine metabolism: 6, 6
- Lipids: 6, 7
- Central Metabolism: 5, 8
- Amino acids and related molecules: 5, 4
- Anaplerotic Reactions: 5, 7
- NAD Metabolism: 5, 4
- Coenzymes and prosthetic groups: 4, 3
- Alanine and Aspartate Metabolism: 4, 7
- Valine, leucine and isoleucine degradation: 4, 4
- Glutamate metabolism: 4, 8
- Methylglyoxal Metabolism: 4, 5
- Glycolysis: 3, 1
- Aromatic Acid Breakdown: 3, 4
- Fatty Acid Degradation: 3, 7
- Riboflavin metabolism: 3, 4
- Propanoate metabolism: 3, 3
- Butanoate metabolism: 3, 3
- Lysine biosynthesis: 3, 2
- TCA cycle: 3, 6
- Amino Acid Metabolism: 3, 3
- Sulfur metabolism: 3, 2
- Other Amino Acid Metabolism: 3, 5
- Folate biosynthesis: 3, 2
- Pyrimidine catabolism: 3, 2
- Polyprenyl Metabolism: 3, 2
- Fatty acid activation: 3, 6
- Fructose and mannose metabolism: 3, 3
- Phosphate and sulfur: 3, 0
- Putative Transporters: 3, 0
- Galactose metabolism: 3, 0
- Glyoxylate and dicarboxylate metabolism: 3, 7
- Glycine, serine, alanine, and threonine metabolism: 3, 3
- Fatty acid synthesis: 3, 2
- Nucleotide Metabolism: 2, 3
- Nucleotides: 2, 2
- Glycerolipid metabolism: 2, 3
- 1 2 Propanediol Catabolism: 2, 3
- Redox Metabolism: 2, 3
- Glycine, serine and threonine metabolism: 2, 2
- Alternate Carbon and Nitrogen source, Amines and Polyamines Metabolism: 2, 2
- Glyoxylate Metabolism: 2, 3
- Energy Metabolism: 2, 4
- Biomass and maintenance functions: 2, 3
- Respiration: 2, 2
- Benzoate degradation: 1, 2
- Urea cycle and metabolism of amino groups: 1, 1
- Vitamins & Cofactor Biosynthesis: 1, 1
- Purine metabolism (De novo): 1, 2
- Stickland Reaction: 1, 1
- Other function: 1, 1
- Fatty Acid Metabolism: 1, 0
- Methane metabolism: 1, 4
- Membrane bioenergetics: 1, 0
- One carbon pool by folate: 1, 3
- Membrane Metabolism: 1, 0
- Purine metabolism: 1, 1
- Terpenoid backbone biosynthesis: 1, 1
- Fatty acid elongation: 1, 2
- Channel-type facilitator: 1, 5
- Starch and sucrose metabolism: 1, 0
- Inositol phosphate metabolism: 1, 1
- Inositol Metabolism: 1, 1
- Other: 1, 0
- Pyrimidine metabolism: 1, 1
- Glutathione metabolism: 1, 2
- Calvin cycle/Pentose phosphate pathway: 1, 0
- Vitamin B6 metabolism: 1, 1
- Pyridoxine Metabolism: 1, 1
- Raffinose Metabolism: 1, 1
- Alternate Carbon source: 1, 1
- Carbon fixation: 1, 2
- Secondary transporters: 1, 0
- Cofactor Metabolism: 1, 1
- Alanine, aspartate and glutamate metabolism: 1, 1
- Oxidoreduction of electron transfer metabolites: 1, 1
- SUCC transport: 1, 1
- SUC transport: 1, 0
- Cofactor and Prosthetic Group Metabolism: 1, 3
- ATP-driven transport: 1, 5
- Thiamine metabolism: 1, 0
- Tryptophan metabolism: 1, 3
- UREA CYCLE: 1, 7
- Transport, ABC system: 1, 5

Biomass reaction Biomass reaction: 0.000215957 10-Formyltetrahydrofolate + 0.497466 L-Alanine + 0.000215957 S-Adenosyl-L-methionine + 0.286451 L-Arginine + 0.233442 L-Asparagine + 0.233442 L-Aspartate + 52.4155 ATP + 0.00504062 Calcium + 0.00504062 Chloride + 0.000557809 Coenzyme A + 9.68419e-05 Co2+ + 0.129292 CTP + 0.000686609 Cu2+ + 0.0886878 L-Cysteine + 0.0253397 DATP + 0.0261638 DCTP + 0.0261638 DGTP + 0.0253397 DTTP + 0.000215957 Flavin adenine dinucleotide oxidized + 0.00650293 Fe2+ + 0.00756142 Fe3+ + 0.254849 L-Glutamine + 0.254849 L-Glutamate + 0.59329 Glycine + 0.208303 GTP + 47.0666 H2O + 0.0917461 L-Histidine + 0.281354 L-Isoleucine + 0.189029 Potassium + 0.436303 L-Leucine + 0.332324 L-Lysine + 0.148832 L-Methionine + 0.00840103 Magnesium + 0.000215957 5,10-Methylenetetrahydrofolate + 0.000669178 Mn2+ + 9.68419e-05 Menaquinol 8 + 0.00177318 Nicotinamide adenine dinucleotide + 0.000432883 Nicotinamide adenine dinucleotide phosphate + 0.179414 L-Phenylalanine + 0.214074 L-Proline + 0.000215957 Pyridoxal 5'-phosphate + 0.000215957 Riboflavin + 0.208977 L-Serine + 0.004201 Sulfate + 0.000215957 5,6,7,8-Tetrahydrofolate + 0.000215957 Thiamine diphosphate + 0.245675 L-Threonine + 0.0550478 L-Tryptophan + 0.133541 L-Tyrosine + 0.0968419 Undecaprenyl-diphospho-N-acetylmuramoyl-(N-acetylglucosamine)-L-ala-D-glu-meso-2,6-diaminopimeloyl-D-ala-D-ala + 0.139553 UTP + 0.409798 L-Valine + 0.000330231 Zinc => 52.2462 ADP + 52.2462 H+ + 52.242 Phosphate + 0.749462 Diphosphate